Glyoxylate cycle in Vibrio cholerae O1 biovar El Tor str. N16961

Class: Carbohydrate metabolism. Proteins placed by automatic annotation (unreviewed entries).

Sub-pathway: (S)-malate from isocitrate
Step 2 of 2: malate synthase (EC 2.3.3.9). Genes: VC_0734 (Q9KTZ6)
  glyoxylate + acetyl-CoA + H2O = (S)-malate + CoA + H(+) [RHEA:18181]
